A KEGG organism pathway
Organism: Microlunatus phosphovorus (Prokaryotes > Bacteria > Actinomycetota > Microlunatus)
Projected from a reference pathway through KEGG orthologs, so not all of it need apply to this organism.

[Interactions and regulation (reference wiring, genes placed by orthology)]
- Key: -> activation, -| inhibition, => induced expression, =| repressed expression, --- binding, -+- dissociation, ..> indirect effect, -/- lost interaction, ... state change.
- Succinate semialdehyde -| MLP_13450 [blcR]

[Genes]
- MLP_03900: glutamyl endopeptidase [K01318; EC 3.4.21.19]
- ribA (MLP_01300): GTP cyclohydrolase II [K01497; EC 3.5.4.25]
- MLP_08760: phospho-2-dehydro-3-deoxyheptonate aldolase [K01626; EC 2.5.1.54]
- MLP_41610: phospho-2-dehydro-3-deoxyheptonate aldolase [K01626; EC 2.5.1.54]
- trpE (MLP_29320): anthranilate synthase component I [K01657; EC 4.1.3.27]
- MLP_10570: putative long-chain fatty-acid--CoA ligase [K01897; EC 6.2.1.3]
- MLP_29380: hypothetical protein [K01897; EC 6.2.1.3]
- fadD (MLP_37040): long-chain fatty-acid--CoA ligase [K01897; EC 6.2.1.3]
- MLP_48040: putative fatty-acid--CoA ligase [K01897; EC 6.2.1.3]
- MLP_48880: putative fatty-acid--CoA ligase [K01897; EC 6.2.1.3]
- livG (MLP_41100): branched-chain amino acid ABC transporter ATP-binding protein [K01995]
- livF (MLP_41090): branched-chain amino acid ABC transporter ATP-binding protein [K01996]
- livH (MLP_41120): branched-chain amino acid ABC transporter permease protein [K01997]
- livM (MLP_41110): branched-chain amino acid ABC transporter permease protein [K01998]
- MLP_41130: branched-chain amino acid ABC transporter substrate-binding protein [K01999]
- MLP_11750: putative ABC transporter ATP-binding protein [K02031]
- MLP_18250: putative ABC transporter ATP-binding protein [K02031]
- MLP_26770: putative ABC transporter ATP-binding protein [K02031]
- MLP_32480: putative ABC transporter ATP-binding protein [K02031]
- MLP_36070: putative peptide ABC transporter ATP-binding protein [K02031]
- MLP_36060: putative peptide ABC transporter ATP-binding protein [K02032]
- MLP_43300: putative peptide ABC transporter ATP-binding protein [K02032]
- MLP_11770: putative ABC transporter permease protein [K02033]
- MLP_18210: putative ABC transporter permease protein [K02033]
- MLP_26800: putative ABC transporter permease protein [K02033]
- MLP_32460: putative ABC transporter permease protein [K02033]
- MLP_36090: putative peptide ABC transporter permease protein [K02033]
- MLP_11760: putative ABC transporter permease protein [K02034]
- MLP_26790: putative ABC transporter permease protein [K02034]
- MLP_32470: putative ABC transporter permease protein [K02034]
- MLP_36080: putative peptide ABC transporter permease protein [K02034]
- MLP_11780: putative ABC transporter substrate-binding protein [K02035]
- MLP_18220: putative ABC transporter substrate-binding protein [K02035]
- MLP_26200: putative ABC transporter substrate-binding protein [K02035]
- MLP_26810: putative ABC transporter substrate-binding protein [K02035]
- MLP_32450: putative ABC transporter substrate-binding protein [K02035]
- MLP_36100: putative peptide ABC transporter substrate-binding protein [K02035]
- MLP_18480: putative ABC transporter ATP-binding protein [K02052]
- MLP_18490: putative ABC transporter permease protein [K02053]
- MLP_18500: putative ABC transporter permease protein [K02054]
- MLP_18510: putative ABC transporter substrate-binding protein [K02055]
- secA (MLP_32430): protein translocase SecA subunit [K03070; EC 7.4.2.8]
- secE (MLP_10600): preprotein translocase subunit SecE [K03073]
- secG (MLP_14200): preprotein translocase subunit SecG [K03075]
- secY (MLP_11180): preprotein translocase subunit SecY [K03076]
- ffh (MLP_16360): signal recognition particle protein [K03106; EC 3.6.5.4]
- ftsY (MLP_16220): fused signal recognition particle receptor [K03110]
- yajC (MLP_28380): preprotein translocase subunit YajC [K03210]
- MLP_53560: YidC/Oxa1 family membrane protein insertase [K03217]
- kdpE (MLP_28130): two-component system, OmpR family, KDP operon response regulator KdpE [K07667]
- MLP_13750: putative ABC transporter ATP-binding protein [K10823, K15583]
- ribD (MLP_15280): diaminohydroxyphosphoribosylaminopyrimidine deaminase/5-amino-6-(5-phosphoribosylamino)uracil reductase [K11752; EC 3.5.4.26, 1.1.1.193]
- MLP_13720: putative ABC transporter substrate-binding protein [K15580]
- MLP_43340: putative peptide ABC transporter substrate-binding protein [K15580]
- MLP_13730: putative ABC transporter permease protein [K15581]
- MLP_43330: putative peptide ABC transporter permease protein [K15581]
- MLP_13740: putative ABC transporter ATP-binding protein [K15582]
- MLP_43320: putative peptide ABC transporter permease protein [K15582]
- MLP_43310: putative peptide ABC transporter ATP-binding protein [K15583]
- MLP_50290: large repetitive protein [K20276]
- MLP_13450: IclR family transcriptional regulator, blcABC operon repressor [K20539]

The pathway described above: Quorum sensing - Microlunatus phosphovorus
KEGG pathway mph02024
Class: Cellular Processes > Cellular community - prokaryotes
